Organism: Tarenaya hassleriana
Source: MapMan bin assignment (PLAZA 5.0)

Genes assigned to this bin (2):
- THA.LOC104814194
- THA.LOC104815749

MapMan bin: RNA biosynthesis > transcriptional regulation > transcription factor (DPB3)
Identifier: 15.5.48
Parent bin: RNA biosynthesis > transcriptional regulation
